FAD biosynthesis in Arenibacter palladensis

Class: Cofactor biosynthesis. Proteins placed by automatic annotation (unreviewed entries).

Sub-pathway: FAD from FMN
Step 1 of 1: FAD synthase (EC 2.7.7.2); riboflavin kinase (EC 2.7.1.26). Genes: SAMN03080594_10191 (A0A1M4SZZ3)
  FMN + ATP + H(+) = FAD + diphosphate [RHEA:17237]
  riboflavin + ATP = FMN + ADP + H(+) [RHEA:14357]
